# RNA biosynthesis > DNA-dependent RNA polymerase (Pol) complexes > Pol I-V shared regulatory components > subunit 11

Organism: Citrus clementina
Source: MapMan bin assignment (PLAZA 5.0)

Genes assigned to this bin (2):
- LOC18034789 (DNA-directed RNA polymerases I and III subunit RPAC2)
- LOC18043992 (DNA-directed RNA polymerases II, IV and V subunit 11)

Identifier: 15.1.6.9
Parent bin: RNA biosynthesis > DNA-dependent RNA polymerase (Pol) complexes > Pol I-V shared regulatory components
